L-serine biosynthesis in Planococcus lenghuensis

Class: Amino-acid biosynthesis. Proteins placed by automatic annotation (unreviewed entries).

Sub-pathway: L-serine from 3-phospho-D-glycerate
Step 1 of 3: phosphoglycerate dehydrogenase (EC 1.1.1.95); 2-oxoglutarate reductase (EC 1.1.1.399). Genes: B0X71_11190 (A0A1Q2L112)
  (2R)-3-phosphoglycerate + NAD(+) = 3-phosphooxypyruvate + NADH + H(+) [RHEA:12641]
  (R)-2-hydroxyglutarate + NAD(+) = 2-oxoglutarate + NADH + H(+) [RHEA:49612]
